# Bacterial chemotaxis - Borreliella sinica
KEGG pathway bsin02030
Organism: Borreliella sinica (Prokaryotes > Bacteria > Spirochaetota > Borreliella)
The steps and any description are KEGG's general ones. This genome's genes are matched to them by orthology.
Only part of this genome's gene assignments is listed here.
Class: Cellular Processes > Cell motility

## Interactions and regulation (reference wiring, genes placed by orthology)
  Key: -> activation, -| inhibition, => induced expression, =| repressed expression, --- binding, -+- dissociation, ..> indirect effect, -/- lost interaction, ... state change.
  QIA41_00895 [cheA]/QIA41_01450 [cheA] -> QIA41_01435 [cheY]; QIA41_01445 [cheB] (phosphorylation)
  QIA41_01435 [cheY] ..> the complex of fliN + fliM
  the complex of fliN + fliM ..> motB
  fliN -| QIA41_01435 [cheY] (dephosphorylation)

## Genes
  QIA41_04070: protein-glutamate O-methyltransferase [K00575; EC 2.1.1.80]
  fliM (QIA41_02895): flagellar motor switch protein FliM [K02416]
  fliN (QIA41_02900): flagellar motor switch protein FliN [K02417]
  motB (QIA41_02885): chemotaxis protein MotB [K02557]
  QIA41_00895: chemotaxis protein CheW [K03407; EC 2.7.13.3]
  QIA41_01450: chemotaxis protein CheA [K03407; EC 2.7.13.3]
  QIA41_01445: chemotaxis protein CheB [K03412; EC 3.1.1.61, 3.5.1.44]
  QIA41_01435: response regulator [K03413]
